Nitrogen metabolism in Anoxybacillus gonensis G2
Subsystem of EMBL GEMs Anoxybacillus gonensis G2, a genome-scale metabolic model of Anoxybacillus gonensis G2. It holds 5 reactions and 3 genes.
The model file names no subsystems; reactions are grouped by the subsystem or pathway that their identifiers have in BiGG, VMH, KEGG or MetaCyc, so a group may be only a fragment of its pathway.

reaction | equation | compartment | EC | gene rule | PMID
Allantoinase | Allantoin + H2O -> Allantoate + H+ | cytosol | 3.5.2.5 | WP_035063980.1 | -
Nitrite Reductase (Ubiquinole-8, periplasm) | 3 Ubiquinol-8 [cytosol] + 2 H+ [periplasm] + Nitrite [periplasm] -> 3 Ubiquinone-8 [cytosol] + 2 H2O [periplasm] + Ammonium [periplasm] | several | - | - | -
Nitrite Reductase (Menaquinole-8, periplasm) | 3 Menaquinol 8 [cytosol] + 2 H+ [periplasm] + Nitrite [periplasm] -> 3 Menaquinone 8 [cytosol] + 2 H2O [periplasm] + Ammonium [periplasm] | several | - | WP_019418674.1 and WP_019418675.1 | -
Nitrite reductase (cytochrome) periplasmic | 8 H+ + Nitrite + 6 Periplasmic cytochromes c type - reduced -> 2 H2O + Ammonium + 6 Periplasmic cytochromes c type oxidized | periplasm | - | WP_019418674.1 | -
Ureidoglycolate hydrolase | 2 H+ + H2O + (-)-Ureidoglycolate -> CO2 + Glyoxylate + 2 Ammonium | cytosol | 3.5.3.19 | - | -